AGORA2 Salmonella bongori serovar 66 z41 str SA19983605: Ascorbate and aldarate metabolism
Organism: Salmonella bongori serovar 66 z41 str SA19983605
6 reactions and 4 genes.

1. L-ascorbate 6-phosphate lactonase (ASCBPL), EC 3.1.1.-
   L-ascorbate-6-phosphate + H2O => 3-keto-L-gulonate-6-phosphate + H+  (cytosol)
   Genes: LFZ56_RS19430

2. galactarate dehydratase (GALCTD), EC 4.2.1.42
   D-Galactarate => 5-Dehydro-4-deoxy-D-glucarate + H2O  (cytosol)
   Genes: LFZ56_RS02830

3. 5-dehydro-4-deoxyglucarate aldolase (GLCRAL), EC 4.1.2.20
   5-Dehydro-4-deoxy-D-glucarate => 2-Hydroxy-3-oxopropanoate + Pyruvate  (cytosol)
   Genes: LFZ56_RS02835

4. 2-dehydro-3-deoxyglucarate aldolase (EC 4.1.2.20) (2DH3DGLCA)
   2-Hydroxy-3-oxopropanoate + Pyruvate <=> 2-Dehydro-3-deoxy-D-glucarate  (cytosol)
   Genes: LFZ56_RS02835

5. glucarate dehydratase (GLCRD), EC 4.2.1.40
   D-glucarate(2-) => 5-Dehydro-4-deoxy-D-glucarate + H2O  (cytosol)
   Genes: LFZ56_RS04595

6. D-glucarate hydro-lyase (GLCRHL), EC 4.2.1.40
   D-glucarate(2-) => 2-Dehydro-3-deoxy-D-glucarate + H2O  (cytosol)
   Genes: LFZ56_RS04595